Pathway: Tyrosine metabolism - Zophobihabitans entericus
KEGG pathway orb00350
Organism: Zophobihabitans entericus (Prokaryotes > Bacteria > other Gammaproteobacteria > Zophobihabitans)
Derived from the reference map by orthology, which does not show that the pathway is active here.
Class: Metabolism > Amino acid metabolism

## Reactions
L-Tyrosine <=> 3-(4-Hydroxyphenyl)pyruvate. L-Tyrosine + 2-Oxoglutarate <=> 3-(4-Hydroxyphenyl)pyruvate + L-Glutamate (R00734, EC 2.6.1.1, 2.6.1.9). Catalysed by aspartate aminotransferase: IPMB12_01070; histidinol-phosphate aminotransferase: IPMB12_08185, hisC (IPMB12_09850).
5-Carboxymethyl-2-hydroxymuconate <=> 5-Carboxy-2-oxohept-3-enedioate (R04379, EC 5.3.3.10). Catalysed by 5-carboxymethyl-2-hydroxymuconate isomerase: IPMB12_08370.
3,4-Dihydroxyphenylethyleneglycol <=> 3,4-Dihydroxymandelaldehyde. 3,4-Dihydroxyphenylethyleneglycol + NAD+ <=> 3,4-Dihydroxymandelaldehyde + NADH + H+ (R04880, EC 1.1.1.1). Catalysed by acetaldehyde dehydrogenase / alcohol dehydrogenase: adhE (IPMB12_03430).
